Carbohydrates and related molecules in Anaerobacillus alkalilacustris DSM 18345
Subsystem of EMBL GEMs Anaerobacillus alkalilacustris DSM 18345, a genome-scale metabolic model of Anaerobacillus alkalilacustris DSM 18345. It holds 10 reactions and 10 genes.
The model file names no subsystems; reactions are grouped by the subsystem or pathway that their identifiers have in BiGG, VMH, KEGG or MetaCyc, so a group may be only a fragment of its pathway.

reaction | equation | compartment | EC | gene rule | PMID
Arabinose reductase | L-Arabinose + H+ + NADPH <-> NADP+ + L Arabinitol | cytosol | 1.1.1.2, 1.1.1.21 | WP_071308497.1 | -
Beta glucosidase  cellobiose | H2O + Cellobiose -> 2 D-Glucose | extracellular space | 3.2.1.21, 3.2.1.74 | WP_071308039.1 | -
Beta glucosidase  methyl alpha D glucoside | H2O + Alpha Methyl D glucoside -> D-Glucose + Methanol | extracellular space | 3.2.1.21 | WP_071308039.1 | -
Beta glucosidase | H2O + Beta Methylglucoside -> D-Glucose + Methanol | extracellular space | 3.2.1.21 | WP_071308039.1 | -
Glyoxalate carboligase | 2 Glyoxylate + H+ -> CO2 + 2 Hydroxy 3 oxopropanoate | cytosol | 4.1.1.47 | - | -
2 hydroxy 3 oxopropionate reductase  NAD | (R)-Glycerate + NAD+ <-> H+ + NADH + 2 Hydroxy 3 oxopropanoate | cytosol | 1.1.1, 1.1.1.60 | WP_071310481.1 | -
Gluconokinase | ATP + D Gluconate -> 6-Phospho-D-gluconate + ADP + H+ | cytosol | 2.7.1.12 | WP_071308403.1 | -
Maltodextrin glucosidase  dextrin | 2 H2O + Dextrin -> 2 D-Glucose | cytosol | - | WP_071308220.1 | -
Salicin 6 phosphate glucohydrolase | H2O + Salicin 6-phosphate -> D-Glucose 6-phosphate + 2 Hydroxymethyl phenol | cytosol | 3.2.1.86 | WP_071308040.1 or WP_071308623.1 | -
Succinate dehydrogenase | FADH2 [cytosol] + 2 H+ [extracellular space] + Menaquinone 7 [cytosol] -> FAD [cytosol] + 2 H+ [cytosol] + Menaquinol 7 [cytosol] | several | - | WP_071309367.1 and WP_071309368.1 and WP_071309369.1 | -

Genes: WP_071308497.1, WP_071308039.1, WP_071308403.1, WP_071310481.1, WP_071308220.1, WP_071308040.1, WP_071308623.1, WP_071309367.1, WP_071309368.1, WP_071309369.1